A KEGG organism pathway
Organism: Phycisphaera mikurensis (Prokaryotes > Bacteria > Planctomycetota > Phycisphaera)
Projected from a reference pathway through KEGG orthologs, so not all of it need apply to this organism.

Reactions:
* (S)-2-Hydroxyglutarate => 2-Oxoglutarate. (S)-2-Hydroxyglutarate + Quinone <=> 2-Oxoglutarate + Hydroquinone (R12217, EC 1.1.5.13). Catalysed by (S)-2-hydroxyglutarate dehydrogenase: PSMK_10100.
* L-2-Aminoadipate 6-semialdehyde <=> L-2-Aminoadipate (R13037). Catalysed by L-aminoadipate-semialdehyde dehydrogenase: pcd (PSMK_09020).
* [Dihydrolipoyllysine-residue succinyltransferase] S-glutaryldihydrolipoyllysine => Glutaryl-CoA. Glutaryl-CoA + Enzyme N6-(dihydrolipoyl)lysine <=> CoA + [Dihydrolipoyllysine-residue succinyltransferase] S-glutaryldihydrolipoyllysine (R02571, EC 2.3.1.61). Catalysed by 2-oxoglutarate dehydrogenase E2 component (dihydrolipoamide succinyltransferase): sucB (PSMK_31640).
* Enzyme N6-(dihydrolipoyl)lysine => Enzyme N6-(lipoyl)lysine. Enzyme N6-(dihydrolipoyl)lysine + NAD+ <=> Enzyme N6-(lipoyl)lysine + NADH + H+ (R07618, EC 1.8.1.4). Catalysed by dihydrolipoyl dehydrogenase: lpd (PSMK_03020), lpd (PSMK_08090).
* D-Lysine <=> 6-Amino-2-oxohexanoate. D-Lysine + 2-Oxo acid <=> 6-Amino-2-oxohexanoate + D-Amino acid (R02851, EC 2.6.1.21). Catalysed by D-alanine transaminase: PSMK_17250.

Name of this pathway: Lysine degradation - Phycisphaera mikurensis
KEGG pathway phm00310
Class: Metabolism > Amino acid metabolism
